Glycerophospholipid metabolism in Roseofilum reptotaenium AO1-A

Class: Membrane lipid metabolism. Proteins placed by automatic annotation (unreviewed entries).

Member: glycerol-3-phosphate dehydrogenase [NAD(P)(+)] (EC 1.1.1.94); glycerol-3-phosphate dehydrogenase (NAD(+)) (EC 1.1.1.8). Genes: gpsA (BI308_13010, A0A1L9QR96)
  sn-glycerol 3-phosphate + NAD(+) = dihydroxyacetone phosphate + NADH + H(+) [RHEA:11092]
  sn-glycerol 3-phosphate + NADP(+) = dihydroxyacetone phosphate + NADPH + H(+) [RHEA:11096]
